AGORA2 Dorea longicatena ERR1203969: Inositol phosphate metabolism
Organism: Dorea longicatena ERR1203969
7 reactions and 7 genes.

1. inositol 2 dehydrogenase (INS2D), EC 1.1.1.18
   myo-inositol + NAD+ -> 2-Inosose + H+ + NADH  (cytosol)
   Genes: ERR1203969.contigs.RAST.CDS.2538
   MetaNetX MNXR3109

2. 2-Inosose dehydratase (2INSD), EC 4.2.1.44
   2-Inosose -> D-2,3-Diketo 4-deoxy-epi-inositol + H2O  (cytosol)
   Genes: ERR1203969.contigs.RAST.CDS.2556 or ERR1203969.contigs.RAST.CDS.2536
   MetaNetX MNXR73960

3. D-2,3-Diketo 4-deoxy-epi-inositol dehydratase (DKDID), EC 3.7.1
   D-2,3-Diketo 4-deoxy-epi-inositol + H2O -> 2-deoxy-5-keto-D-gluconic acid + H+  (cytosol)
   Genes: ERR1203969.contigs.RAST.CDS.2531
   MetaNetX MNXR87216

4. 5-deoxy-glucuronate isomerase (EC 5.3.1.-) (5DGCLURI), EC 5.3.1.30
   5-Deoxy glucuronic acid <-> 2-deoxy-5-keto-D-gluconic acid  (cytosol)
   Genes: ERR1203969.contigs.RAST.CDS.2530
   MetaNetX MNXR18179

5. 2-Deoxy-5-Keto-D-gluconate kinase (D5KGK), EC 2.7.1.92
   ATP + 2-deoxy-5-keto-D-gluconic acid -> ADP + 6-phosphonato-5-dehydro-2-deoxy-D-gluconate(3-) + H+  (cytosol)
   Genes: ERR1203969.contigs.RAST.CDS.2532 and ERR1203969.contigs.RAST.CDS.2530
   MetaNetX MNXR8291

6. 2-Deoxy-5-keto-D-gluconate 6-phosphate aldolase (D5KGPA), EC 4.1.2.29
   6-phosphonato-5-dehydro-2-deoxy-D-gluconate(3-) -> Dihydroxyacetone phosphate + 3-oxopropanoate  (cytosol)
   Genes: ERR1203969.contigs.RAST.CDS.2526
   MetaNetX MNXR7164

7. D-2,3-Dikety 4-deoxy-epi-inisitol dehydratase (DKDID2), EC 3.7.1.22
   D-2,3-Diketo 4-deoxy-epi-inositol + H2O -> 5-Deoxy glucuronic acid + H+  (cytosol)
   Genes: ERR1203969.contigs.RAST.CDS.2531
   MetaNetX MNXR75503